Organism: Promineifilum breve (SeqCode). Proteins placed by automatic annotation (unreviewed entries).

Sub-pathway: menaquinol from 1,4-dihydroxy-2-naphthoate
Step 1 of 2: 1,4-dihydroxy-2-naphthoate polyprenyltransferase (EC 2.5.1.74). Genes: menA (CFX0092_A0436, A0A170PE15)
  an all-trans-polyprenyl diphosphate + 1,4-dihydroxy-2-naphthoate + H(+) = a 2-demethylmenaquinol + CO2 + diphosphate [RHEA:26478]
Step 2 of 2: demethylmenaquinone methyltransferase (EC 2.1.1.163). Genes: ubiE (CFX0092_A1956, A0A160T2F2)
  a 2-demethylmenaquinol + S-adenosyl-L-methionine = a menaquinol + S-adenosyl-L-homocysteine + H(+) [RHEA:42640]

Not placed at a step:
Member: o-succinylbenzoate--CoA ligase (EC 6.2.1.26). Genes: menE (CFX0092_A0434, A0A160T1F3)
  2-succinylbenzoate + ATP + CoA = 2-succinylbenzoyl-CoA + AMP + diphosphate [RHEA:17009]
Member: 2-succinyl-5-enolpyruvyl-6-hydroxy-3-cyclohexene-1-carboxylic-acid synthase (EC 2.2.1.9). Genes: menD (CFX0092_A0432, A0A170PE11)
  isochorismate + 2-oxoglutarate + H(+) = 5-enolpyruvoyl-6-hydroxy-2-succinyl-cyclohex-3-ene-1-carboxylate + CO2 [RHEA:25593]
Member: 2-succinyl-6-hydroxy-2,4-cyclohexadiene-1-carboxylate synthase (EC 4.2.99.20). Genes: ytxM (CFX0092_A0435, A0A160SYF5)
  5-enolpyruvoyl-6-hydroxy-2-succinyl-cyclohex-3-ene-1-carboxylate = (1R,6R)-6-hydroxy-2-succinyl-cyclohexa-2,4-diene-1-carboxylate + pyruvate [RHEA:25597]
Member: 1,4-dihydroxy-2-naphthoyl-CoA synthase (EC 4.1.3.36). Genes: menB (CFX0092_A0433, A0A160SYY7)
  2-succinylbenzoyl-CoA + H(+) = 1,4-dihydroxy-2-naphthoyl-CoA + H2O [RHEA:26562]
Other members. Genes: menC (CFX0092_A3098, A0A160T4H2)

Pathway: menaquinone biosynthesis (quinol/quinone metabolism) in Promineifilum breve (SeqCode).
